Pathway: Nitrogen metabolism - Bos mutus (wild yak)
KEGG pathway bom00910
Organism: Bos mutus (wild yak) (Eukaryotes > Animals > Mammals > Artiodactyla)
Derived from the reference map by orthology, which does not show that the pathway is active here.
Class: Metabolism > Energy metabolism

[Reactions]
Ammonia => Carbamoyl phosphate. 2 ATP + Ammonia + CO2 + H2O <=> 2 ADP + Orthophosphate + Carbamoyl phosphate (R00149, EC 6.3.4.16). Catalysed by carbamoyl-phosphate synthase (ammonia): CPS1 (102267831).
Ammonia => L-Glutamine. ATP + L-Glutamate + Ammonia <=> ADP + Orthophosphate + L-Glutamine (R00253, EC 6.3.1.2). Catalysed by glutamine synthetase: GLUL (102268791).
L-Glutamate <=> Ammonia. L-Glutamate + NAD+ + H2O <=> 2-Oxoglutarate + Ammonia + NADH + H+ (R00243, EC 1.4.1.3). Catalysed by glutamate dehydrogenase (NAD(P)+): GLUD1 (102270751).
L-Glutamate <=> Ammonia. L-Glutamate + NADP+ + H2O <=> 2-Oxoglutarate + Ammonia + NADPH + H+ (R00248, EC 1.4.1.3). Catalysed by glutamate dehydrogenase (NAD(P)+): GLUD1.
CO2 => HCO3-. HCO3- + H+ <=> CO2 + H2O (R10092, EC 4.2.1.1). Catalysed by carbonic anhydrase: CA1 (102266213), CA6 (102266359), CA3 (102266498), CA5A (102272546), CA5B (102274313), CA9 (102275051), CA7 (102276369), CA8 (102280360), CA14 (102280677), CA13 (102282417), CA12 (102283945); carbonic anhydrase 2: CA2 (102266781); carbonic anhydrase 4: CA4 (102270568).
